Molybdopterin biosynthesis in Paenibacillus montanisoli

Class: Cofactor biosynthesis. Proteins placed by automatic annotation (unreviewed entries).

Member: molybdopterin molybdotransferase (EC 2.10.1.1). Genes: DL346_26115 (A0A328TTX6), DL346_00175 (A0A328U779)
  adenylyl-molybdopterin + molybdate = Mo-molybdopterin + AMP + H(+) [RHEA:35047]
Member: GTP 3',8-cyclase (EC 4.1.99.22). Genes: moaA (DL346_19250, A0A328U0B8)
  GTP + AH2 + S-adenosyl-L-methionine = (8S)-3',8-cyclo-7,8-dihydroguanosine 5'-triphosphate + 5'-deoxyadenosine + L-methionine + A + H(+) [RHEA:49576]
Member: cyclic pyranopterin monophosphate synthase (EC 4.6.1.17). Genes: moaC (DL346_26105, A0A328TT73)
  (8S)-3',8-cyclo-7,8-dihydroguanosine 5'-triphosphate = cyclic pyranopterin phosphate + diphosphate [RHEA:49580]
Other members. Genes: DL346_26110 (A0A328TT24)
